Pathway: Carbon fixation pathways in prokaryotes - Acidovorax sacchari
KEGG pathway asah00720
Organism: Acidovorax sacchari (Prokaryotes > Bacteria > Betaproteobacteria > Acidovorax)
The steps and any description are KEGG's general ones. This genome's genes are matched to them by orthology.
Only part of this genome's gene assignments is listed here.
Class: Metabolism > Energy metabolism

Carbon fixation is an important pathway for autotrophs living in various environments. Plants and cyanobacteria fix CO2 as organic compounds using solar energy mainly by the reductive pentose phosphate cycle (also called Calvin cycle, Calvin-Benson cycle, or Calvin-Benson-Bassham cycle). There are, at least, five additional carbon fixation pathways known to exist in autotrophic bacteria and archaea, which differ in reducing compounds, energy source, and oxygen sensitivity of enzymes. (i) The reductive citric acid cycle (Arnon-Buchanan cycle) is found in microaerophiles and anaerobes, such as green sulfur bacteria. In one complete turn of this cycle, four molecules of CO2 are fixed by the enzymes that are sensitive to oxygen, resulting in the production of one molecule of oxaloacetate, which is itself an intermediate of the cycle. (ii) The reductive acetyl-CoA pathway (Wood-Ljungdahl pathway) is found in strictly anaerobic bacteria and archaea (Proteobacteria, Planctomycetes, Spirochaetes, and Euryarchaeota), some of which are methane-forming. A bifunctional enzyme, carbon monoxide dehydrogenase/acetyl-CoA synthase, catalyzes the reactions from CO2 to CO and from CO2 to a methyl group, and then to generate acetyl-CoA. (iii) The 3-hydroxypropionate bicycle is found in some green non-sulphur bacteria of the family Chloroflexaceae. In one complete turn of this bicycle, three molecules of bicarbonate are converted into one molecule of pyruvate. In addition, this bicycle provides the secondary benefit of useful intermediates for biosynthesis: acetyl-CoA, glyoxylate, and succinyl-CoA. (iv) The hydroxypropionate-hydroxybutyrate cycle is found in aerobic Crenarchaeota, Acidianus, Metallosphaera, and Sulfolobales. Some of the intermediates and the carboxylation reactions are the same as in the 3-hydroxypropionate bicycle. One complete turn of this cycle generates two molecules of acetyl-CoA, one of which is reutilized in the the cycle and the other is removed for cell material biosynthesis. (v) The dicarboxylate-hydroxybutyrate cycle was named after its intermediates: succinate (a kind of dicarboxylate) and hydroxybutyrate. This cycle has been found only in Ignicoccus hospitals, a strictly anaerobic hyperthermophilic archaea. Recent genome study suggests that this cycle may exist in Desulfurococcales (to which Ignicoccus belongs) and Thermoproteales (a taxon close to the origin of archaea). The first half of the cycle, from acetyl-CoA to succinate-CoA, corresponds to the reductive citric acid cycle and the latter half of the cycle, from succinate-CoA to two molecules of acetyl-CoA, corresponds to the hydroxypropionate-hydroxybutyrate cycle.

Reactions:
* Acetyl-CoA => Malonyl-CoA. ATP + Acetyl-CoA + HCO3- <=> ADP + Orthophosphate + Malonyl-CoA (R00742, EC 6.4.1.2). Catalysed by acetyl-CoA carboxylase, biotin carboxylase subunit: accC (AVXHC19_08290); acetyl-CoA carboxylase carboxyl transferase subunit beta: accD (AVXHC19_12580); acetyl-CoA carboxylase biotin carboxyl carrier protein: accB (AVXHC19_08280).
* (R)-Methylmalonyl-CoA <=> Succinyl-CoA (R00833, EC 5.4.99.2). Catalysed by methylmalonyl-CoA mutase: scpA (AVXHC19_28560).
* Succinate <=> Fumarate. Quinone + Succinate <=> Hydroquinone + Fumarate (R02164, EC 1.3.5.1). Catalysed by succinate dehydrogenase flavoprotein subunit: sdhA (AVXHC19_31010); succinate dehydrogenase cytochrome b subunit: sdhC (AVXHC19_30990); succinate dehydrogenase membrane anchor subunit: sdhD (AVXHC19_31000).
* Fumarate <=> (S)-Malate. (S)-Malate <=> Fumarate + H2O (R01082, EC 4.2.1.2). Catalysed by fumarate hydratase, class I: AVXHC19_15990; fumarate hydratase, class II: fumC (AVXHC19_16010).
* Acetoacetyl-CoA => Acetyl-CoA. 2 Acetyl-CoA <=> CoA + Acetoacetyl-CoA (R00238, EC 2.3.1.9). Catalysed by acetyl-CoA C-acetyltransferase: AVXHC19_00400, AVXHC19_28850.
* Phosphoenolpyruvate => Oxaloacetate. Orthophosphate + Oxaloacetate <=> H2O + Phosphoenolpyruvate + CO2 (R00345, EC 4.1.1.31). Catalysed by phosphoenolpyruvate carboxylase: ppc (AVXHC19_33010).
* Succinate => Succinyl-CoA. ATP + Succinate + CoA <=> ADP + Orthophosphate + Succinyl-CoA (R00405, EC 6.2.1.5). Catalysed by succinyl-CoA synthetase alpha subunit: sucD (AVXHC19_47700); succinyl-CoA synthetase beta subunit: sucC (AVXHC19_47710).
* 2-Oxoglutarate => Isocitrate. Isocitrate + NADP+ <=> 2-Oxoglutarate + CO2 + NADPH + H+ (R00267, EC 1.1.1.42). Catalysed by isocitrate dehydrogenase: icd (AVXHC19_27540).
* Isocitrate => cis-Aconitate. Isocitrate <=> cis-Aconitate + H2O (R01900, EC 4.2.1.3). Catalysed by aconitate hydratase 2 / 2-methylisocitrate dehydratase: acnB (AVXHC19_30930); aconitate hydratase A / 2-methylisocitrate dehydratase: acn (AVXHC19_11920).
* cis-Aconitate => Citrate. Citrate <=> cis-Aconitate + H2O (R01325, EC 4.2.1.3). Catalysed by aconitate hydratase 2 / 2-methylisocitrate dehydratase: acnB; aconitate hydratase A / 2-methylisocitrate dehydratase: acn.
* 10-Formyltetrahydrofolate => 5,10-Methenyltetrahydrofolate. 5,10-Methenyltetrahydrofolate + H2O <=> 10-Formyltetrahydrofolate + H+ (R01655, EC 3.5.4.9). Catalysed by methylenetetrahydrofolate dehydrogenase (NADP+) / methenyltetrahydrofolate cyclohydrolase: folD (AVXHC19_29070).
* 5,10-Methenyltetrahydrofolate => 5,10-Methylenetetrahydrofolate. 5,10-Methylenetetrahydrofolate + NADP+ <=> 5,10-Methenyltetrahydrofolate + NADPH (R01220, EC 1.5.1.5). Catalysed by methylenetetrahydrofolate dehydrogenase (NADP+) / methenyltetrahydrofolate cyclohydrolase: folD.
* 5,10-Methylenetetrahydrofolate => 5-Methyltetrahydrofolate. 5-Methyltetrahydrofolate + NAD+ <=> 5,10-Methylenetetrahydrofolate + NADH + H+ (R07168, EC 1.5.1.54). Catalysed by methylenetetrahydrofolate reductase (NADH): metF (AVXHC19_41230).
